Organism: Solanum tuberosum
Source: MapMan bin assignment (Mercator4 v7, UniTato)

Genes assigned to this bin (3):
- Soltu.DM.12G003710
- Soltu.DM.12G003720
- Soltu.DM.12G003730

MapMan bin: Coenzyme metabolism > iron-sulfur cluster assembly machinery > cytosolic CIA system > assembly phase > scaffold protein *(NBP35)
Identifier: 7.12.3.1.2
Parent bin: Coenzyme metabolism > iron-sulfur cluster assembly machinery > cytosolic CIA system > assembly phase
